A KEGG organism pathway
Organism: Rufibacter tibetensis (Prokaryotes > Bacteria > Bacteroidota > Rufibacter)
Projected from a reference pathway through KEGG orthologs, so not all of it need apply to this organism.

Reaction sequence 1:
1) Pimeloyl-[acyl-carrier protein] => 8-Amino-7-oxononanoate. Pimeloyl-[acyl-carrier protein] + L-Alanine <=> 8-Amino-7-oxononanoate + Acyl-carrier protein + CO2 (R10124, EC 2.3.1.47). Catalysed by 8-amino-7-oxononanoate synthase: DC20_21015.
2) New starting compound: Pimeloyl-CoA => 8-Amino-7-oxononanoate. Pimeloyl-CoA + L-Alanine <=> 8-Amino-7-oxononanoate + CoA + CO2 (R03210, EC 2.3.1.47). Catalysed by 8-amino-7-oxononanoate synthase: DC20_21015.
3) 8-Amino-7-oxononanoate => 7,8-Diaminononanoate. S-Adenosyl-L-methionine + 8-Amino-7-oxononanoate <=> S-Adenosyl-4-methylthio-2-oxobutanoate + 7,8-Diaminononanoate (R03231, EC 2.6.1.62). Catalysed by adenosylmethionine---8-amino-7-oxononanoate aminotransferase: DC20_21025.
4) 7,8-Diaminononanoate => Dethiobiotin. ATP + 7,8-Diaminononanoate + CO2 <=> ADP + Orthophosphate + Dethiobiotin (R03182, EC 6.3.3.3). Catalysed by dethiobiotin synthetase: DC20_21020.
5) Dethiobiotin => Biotin. Dethiobiotin + Sulfur donor + 2 S-Adenosyl-L-methionine + 2 e- + 2 H+ <=> Biotin + 2 L-Methionine + 2 5'-Deoxyadenosine (R01078, EC 2.8.1.6). Catalysed by biotin synthase: DC20_21010.

Further reactions:
Malonyl-[acp] methyl ester => 3-Ketoglutaryl-[acp] methyl ester. Malonyl-[acp] methyl ester + Malonyl-[acyl-carrier protein] <=> 3-Ketoglutaryl-[acp] methyl ester + CO2 + Acyl-carrier protein (R10115, EC 2.3.1.179). Catalysed by 3-oxoacyl-[acyl-carrier-protein] synthase II: DC20_06665, DC20_13030.
3-Ketoglutaryl-[acp] methyl ester => 3-Hydroxyglutaryl-[acp] methyl ester. 3-Ketoglutaryl-[acp] methyl ester + NADPH + H+ <=> 3-Hydroxyglutaryl-[acp] methyl ester + NADP+ (R10116, EC 1.1.1.100). Catalysed by 3-oxoacyl-[acyl-carrier protein] reductase: DC20_06910, DC20_13685.
Glutaryl-[acp] methyl ester => 3-Ketopimeloyl-[acp] methyl ester. Glutaryl-[acp] methyl ester + Malonyl-[acyl-carrier protein] <=> 3-Ketopimeloyl-[acp] methyl ester + CO2 + Acyl-carrier protein (R10119, EC 2.3.1.179). Catalysed by 3-oxoacyl-[acyl-carrier-protein] synthase II: DC20_06665, DC20_13030.
3-Ketopimeloyl-[acp] methyl ester => 3-Hydroxypimeloyl-[acp] methyl ester. 3-Ketopimeloyl-[acp] methyl ester + NADPH + H+ <=> 3-Hydroxypimeloyl-[acp] methyl ester + NADP+ (R10120, EC 1.1.1.100). Catalysed by 3-oxoacyl-[acyl-carrier protein] reductase: DC20_06910, DC20_13685.
8-Amino-7-(carboxyamino)nonanoate => Dethiobiotin. 8-Amino-7-(carboxyamino)nonanoate + ATP <=> Dethiobiotin + ADP + Orthophosphate (R12934, EC 6.3.3.3). Catalysed by dethiobiotin synthetase: DC20_21020.
Biotin => Biotinyl-5'-AMP. ATP + Biotin <=> Diphosphate + Biotinyl-5'-AMP (R01074, EC 6.3.4.15). Catalysed by BirA family transcriptional regulator, biotin operon repressor / biotin---[acetyl-CoA-carboxylase] ligase: DC20_12955.
Biotinyl-5'-AMP => Holo-[carboxylase]. Biotinyl-5'-AMP + Apo-[carboxylase] <=> AMP + Holo-[carboxylase] (R05145, EC 6.3.4.15). Catalysed by BirA family transcriptional regulator, biotin operon repressor / biotin---[acetyl-CoA-carboxylase] ligase: DC20_12955.

The pathway described above: Biotin metabolism - Rufibacter tibetensis
KEGG pathway rti00780
Class: Metabolism > Metabolism of cofactors and vitamins

Biotin (vitamin H or vitamin B7) is the essential cofactor of biotin-dependent carboxylases, such as pyruvate carboxylase and acetyl-CoA carboxylase. Mammals cannot synthesize biotin, while in bacteria, fungi, and plants it is synthesized from pimelate thioester through different pathways. In E. coli and many organisms, pimelate thioester is derived from malonyl-ACP. The pathway starts with the methylation to malonyl-ACP methyl ester, followed by the fatty acid chain elongation cycle to form pimeloyl-ACP methyl ester, which is then demethylated to form pimeloyl-ACP. Pimeloyl-ACP is converted to biotin through the final four steps in the biotin bicyclic ring assembly, which are conserved among biotin-producing organisms. In B. subtilis, biotin is derived from pimeloyl-ACP formed by oxidative cleavage of long-chain acyl-ACPs. Some bacteria synthesize biotin from pimeloyl-CoA derived from pimelate. Biotin is covalently attached to biotin-dependent carboxylase by biotin protein ligase, also known as holocarboxylase synthase in mammals, to form an active holocarboxylase. After degradation of the biotinylated carboxylase into biocytin, it is further degraded by biotinidase to release free biotin, which is recycled in holocarboxylase synthesis. Biotin is catabolized by beta-oxidation of the valeric acid side chain or oxidation of sulfur in the heterocyclic ring.

Modules complete in this genome:
Biotin biosynthesis, pimeloyl-ACP/CoA => biotin (M00123)
